# Nucleotide excision repair - Petrimonas sp. IBARAKI
KEGG pathway pet03420
Organism: Petrimonas sp. IBARAKI (Prokaryotes > Bacteria > Bacteroidota > Petrimonas)
The steps and any description are KEGG's general ones. This genome's genes are matched to them by orthology.
Only part of this genome's gene assignments is listed here.
Class: Genetic Information Processing > Replication and repair

Nucleotide excision repair (NER) is a mechanism to recognize and repair bulky DNA damage caused by compounds, environmental carcinogens, and exposure to UV-light. In humans hereditary defects in the NER pathway are linked to at least three diseases: xeroderma pigmentosum (XP), Cockayne syndrome (CS), and trichothiodystrophy (TTD). The repair of damaged DNA involves at least 30 polypeptides within two different sub-pathways of NER known as transcription-coupled repair (TCR-NER) and global genome repair (GGR-NER). TCR refers to the expedited repair of lesions located in the actively transcribed strand of genes by RNA polymerase II (RNAP II). In GGR-NER the first step of damage recognition involves XPC-hHR23B complex together with XPE complex (in prokaryotes, uvrAB complex). The following steps of GGR-NER and TCR-NER are similar.

Genes:
PEIBARAKI_6724: DNA ligase, NAD-dependent [K01972; EC 6.5.1.2]
PEIBARAKI_4049: DNA polymerase I [K02335; EC 2.7.7.7]
PEIBARAKI_6411: Hypothetical protein [K03657; EC 5.6.2.4]
PEIBARAKI_5440: excinuclease ABC subunit B [K03702]
PEIBARAKI_6428: transcription-repair coupling factor [K03723; EC 5.6.2.4]
